Bile acid biosynthesis in Pardalotus punctatus

Class: Lipid metabolism. Proteins placed by automatic annotation (unreviewed entries).

Other members. Genes: Cyp7a1 (PARPUN_R03251, A0A7L3I4W3)
